Oxidative phosphorylation in Streptomyces mexicanus

Class: Energy metabolism. Proteins placed by automatic annotation (unreviewed entries).

Member: cytochrome-c oxidase (EC 7.1.1.9). Genes: ctaD (H1R13_20545, A0A7X1I1U8), ctaD (H1R13_06650, A0A7X1LPP3), ctaD (H1R13_07435, A0A7X1LPU1), ctaD (H1R13_33360, A0A7X1LTY4)
  4 Fe(II)-[cytochrome c] + O2 + 8 H(+)(in) = 4 Fe(III)-[cytochrome c] + 2 H2O + 4 H(+)(out) [RHEA:11436]
